Pathway: Mitophagy - yeast - Eremothecium cymbalariae
KEGG pathway erc04139
Organism: Eremothecium cymbalariae (Eukaryotes > Fungi > Ascomycetes > Saccharomycetes)
Projected from a reference pathway through KEGG orthologs, so not all of it need apply to this organism.
Only part of this genome's gene assignments is listed here.
Class: Cellular Processes > Transport and catabolism

[Interactions and regulation (reference wiring, genes placed by orthology)]
Sirolimus (JAN/USAN/INN) is linked to Ecym_3152 [MTOR] (relation type not given).
Ecym_3152 [MTOR] activates the complex of Ecym_4216 [SNRPD3] + Ecym_3033 [SIN3A] + Ecym_4153 [UME6].
The complex of Ecym_4216 [SNRPD3] + Ecym_3033 [SIN3A] + Ecym_4153 [UME6] induces expression of Ecym_4021 [ATG32].
Ecym_3600 [WSC]/Ecym_8353 [WSC] indirectly activates Ecym_4652 [PRKCA].
Ecym_4652 [PRKCA] activates Ecym_6344 [BCK1] by phosphorylation.
Ecym_6344 [BCK1] activates Ecym_8337 [MKK1_2] by phosphorylation.
Ecym_8337 [MKK1_2] activates Ecym_7361 [MAPK7] by phosphorylation.
Ecym_7361 [MAPK7] indirectly activates Ecym_4021 [ATG32].
Ecym_4020 [SLN1] indirectly inhibits Ecym_5077 [SSK1].
Ecym_5077 [SSK1] indirectly activates Ecym_5209 [PBS2].
Ecym_5209 [PBS2] activates Ecym_4266 [P38] by phosphorylation.
Ecym_4266 [P38] indirectly activates Ecym_4056 [CSNK2A] group (Ecym_4056 [CSNK2A], Ecym_4364 [CSNK2A], Ecym_5497 [CSNK2B], Ecym_7224 [CSNK2B]).
Ecym_4056 [CSNK2A] group activates Ecym_4021 [ATG32] by phosphorylation.
Ecym_7123 [YME1L1] activates Ecym_4021 [ATG32].
Ecym_4021 [ATG32] activates Ecym_4675 [GABARAP].
Ecym_4319 [FIS1] activates Ecym_8274 [DNM1L].
Ecym_8274 [DNM1L] activates Ecym_7456 [ATG11].
The complex of Ecym_3041 [MDM12] + Ecym_8282 [MMM1] activates Ecym_8274 [DNM1L].

[Genes]
Ecym_4149: hypothetical protein [K00889; EC 2.7.1.68]
Ecym_5063: hypothetical protein [K02332; EC 2.7.7.7]
Ecym_4652: hypothetical protein [K02677; EC 2.7.11.13]
Ecym_4056: hypothetical protein [K03097; EC 2.7.11.1]
Ecym_4364: hypothetical protein [K03097; EC 2.7.11.1]
Ecym_5497: hypothetical protein [K03115]
Ecym_7224: hypothetical protein [K03115]
Ecym_4266: hypothetical protein [K04441; EC 2.7.11.24]
Ecym_7361: hypothetical protein [K04464; EC 2.7.11.24]
Ecym_3152: Hypothetical protein [K07203; EC 2.7.11.1]
Ecym_8400: Hypothetical protein [K08269; EC 2.7.11.1]
Ecym_8337: Hypothetical protein [K08294; EC 2.7.12.2]
Ecym_7456: hypothetical protein [K08330]
Ecym_4675: hypothetical protein [K08341]
Ecym_7123: ATP-dependent metalloprotease [K08955; EC 3.4.24.-]
Ecym_4153: transcriptional regulatory protein UME6 [K09243]
Ecym_4216: hypothetical protein [K11088]
Ecym_5209: hypothetical protein [K11227; EC 2.7.12.2]
Ecym_6344: hypothetical protein [K11229; EC 2.7.11.25]
Ecym_4020: hypothetical protein [K11231; EC 2.7.13.3]
Ecym_5077: osomolarity two-component system, response regulator SSK1 [K11233]
Ecym_3600: cell wall integrity and stress response component [K11244]
Ecym_8353: cell wall integrity and stress response component [K11244]
Ecym_3033: paired amphipathic helix protein Sin3a [K11644]
Ecym_5544: hypothetical protein [K11841; EC 3.4.19.12]
Ecym_8274: Hypothetical protein [K17065; EC 3.6.5.5]
Ecym_8282: maintenance of mitochondrial morphology protein 1 [K17764]
Ecym_3041: mitochondrial distribution and morphology protein 12 [K17765]
Ecym_1268: hypothetical protein [K17800]
Ecym_4319: mitochondrial fission 1 protein [K17969]
Ecym_4021: hypothetical protein [K17984]
Ecym_2512: Hypothetical protein [K19708; EC 3.1.3.16, 3.1.3.43]
Ecym_6137: hypothetical protein [K19717]
Ecym_7006: UBP3-associated protein BRE5 [K19718]
